Organism: Vibrio genomosp. F10. Proteins placed by automatic annotation (unreviewed entries).

Sub-pathway: isopentenyl diphosphate from 1-deoxy-D-xylulose 5-phosphate
Step 1 of 6: 1-deoxy-D-xylulose-5-phosphate reductoisomerase (EC 1.1.1.267). Genes: dxr (A6E14_00055, A0A1B9R0Y0)
  2-C-methyl-D-erythritol 4-phosphate + NADP(+) = 1-deoxy-D-xylulose 5-phosphate + NADPH + H(+) [RHEA:13717]
Step 2 of 6: 2-C-methyl-D-erythritol 4-phosphate cytidylyltransferase (EC 2.7.7.60). Genes: ispD (A6E14_00450, A0A1B9QWS7)
  2-C-methyl-D-erythritol 4-phosphate + CTP + H(+) = 4-CDP-2-C-methyl-D-erythritol + diphosphate [RHEA:13429]
Step 3 of 6: 4-(cytidine 5'-diphospho)-2-C-methyl-D-erythritol kinase (EC 2.7.1.148). Genes: ispE (A6E14_10030, A0A1B9QZ13)
  4-CDP-2-C-methyl-D-erythritol + ATP = 4-CDP-2-C-methyl-D-erythritol 2-phosphate + ADP + H(+) [RHEA:18437]
Step 4 of 6: 2-C-methyl-D-erythritol 2,4-cyclodiphosphate synthase (EC 4.6.1.12). Genes: ispF (A6E14_00445, A0A1B9QWW0)
  4-CDP-2-C-methyl-D-erythritol 2-phosphate = 2-C-methyl-D-erythritol 2,4-cyclic diphosphate + CMP [RHEA:23864]
Step 5 of 6: (E)-4-hydroxy-3-methylbut-2-enyl-diphosphate synthase (flavodoxin) (EC 1.17.7.3). Genes: ispG (A6E14_03610, A0A1B9QSU1)
  (2E)-4-hydroxy-3-methylbut-2-enyl diphosphate + oxidized [flavodoxin] + H2O + 2 H(+) = 2-C-methyl-D-erythritol 2,4-cyclic diphosphate + reduced [flavodoxin] [RHEA:43604]
Step 6 of 6: 4-hydroxy-3-methylbut-2-enyl diphosphate reductase (EC 1.17.7.4). Genes: ispH (A6E14_06545, A0A1B9R135)
  isopentenyl diphosphate + 2 oxidized [2Fe-2S]-[ferredoxin] + H2O = (2E)-4-hydroxy-3-methylbut-2-enyl diphosphate + 2 reduced [2Fe-2S]-[ferredoxin] + 2 H(+) [RHEA:24488]
  dimethylallyl diphosphate + 2 oxidized [2Fe-2S]-[ferredoxin] + H2O = (2E)-4-hydroxy-3-methylbut-2-enyl diphosphate + 2 reduced [2Fe-2S]-[ferredoxin] + 2 H(+) [RHEA:24825]

Pathway: isopentenyl diphosphate biosynthesis via DXP pathway (isoprenoid biosynthesis) in Vibrio genomosp. F10.
